Organism: Malus domestica
Source: MdomesticaCyc enzyme list, placed on PMN pathways by enzyme name (computationally predicted pathway/genome database)

Reactions in order:
1. an oxidized electron carrier + glycolate => a reduced two electron carrier + glyoxylate (EC 1.1.99.14)
   enzyme: glycolate dehydrogenase, encoded by MD05G1122100, MD12G1046600, MD12G1046700, MD14G1045600
2. acetyl-CoA + H2O + glyoxylate => H+ + (S)-malate + coenzyme A (EC 2.3.3.9)
   enzyme: malate synthase A, encoded by MD06G1147700, MD14G1161700, MD14G1161800

Genes (7): MD05G1122100, MD12G1046600, MD12G1046700, MD14G1045600, MD06G1147700, MD14G1161700, MD14G1161800

Pathway name: glycolate and glyoxylate degradation II

Identifier: GLYOXDEG-PWY
Synonyms: glyoxylate degradation
Pathway class: Glycolate Degradation
Evidence in the reference record: experimental

Summary (from the reference record of this pathway):
General background: Glycolate as an intermediate of the photorespiration pathway as well as glyoxylate an compound involved in the glyoxylate cycle are compounds that can branch off from those pathways. Both compounds are recycled as carbon and energy source in the glycolate and glyoxylate degradation (this pathway) which channels the metabolism towards the TCA cycle II (plants and fungi), the central component of carbohydrate metabolism. About the pathway: The two reactions of this pathway are embedded in other pathways as well (see photorespiration, glyoxylate cycle). The first step is catalyzed by glycolate dehydrogenase, the enzyme that oxidizes glycolate and forms glyoxylate. It has not been ruled out that the enzyme might be involved in other catalytic activities in vivo as well [PMID 14966218]. The second step is carried out by malate synthase, one of the key enzymes in the glyoxylate cycle. The enzyme has been identified in Arabidopsis and shown to be partially dispensable for lipid utilization and gluconeogenesis in Arabidopsis seedlings [PMID 15272001]. Usually the enzyme participates in storage lipid mobilization in germinating seeds and seedlings of higher plants by catalyzing the condensation of glyoxylate and acetyl coenzyme A to form malate [PMID 2914930].
